Organism: Trichormus variabilis ATCC 29413. Proteins placed by automatic annotation (unreviewed entries).

Sub-pathway: L-histidine from 5-phospho-alpha-D-ribose 1-diphosphate
Step 3 of 9: phosphoribosyl-AMP cyclohydrolase (EC 3.5.4.19); phosphoribosyl-ATP diphosphatase (EC 3.6.1.31). Genes: hisI (Ava_4918, Q3M3C1)
  1-(5-phospho-beta-D-ribosyl)-5'-AMP + H2O = 1-(5-phospho-beta-D-ribosyl)-5-[(5-phospho-beta-D-ribosylamino)methylideneamino]imidazole-4-carboxamide [RHEA:20049]
  1-(5-phospho-beta-D-ribosyl)-ATP + H2O = 1-(5-phospho-beta-D-ribosyl)-5'-AMP + diphosphate + H(+) [RHEA:22828]
Step 6 of 9: imidazoleglycerol-phosphate dehydratase (EC 4.2.1.19). Genes: hisB (Ava_3285, Q3M7Z3)
  D-erythro-1-(imidazol-4-yl)glycerol 3-phosphate = 3-(imidazol-4-yl)-2-oxopropyl phosphate + H2O [RHEA:11040]

Pathway: L-histidine biosynthesis (amino-acid biosynthesis) in Trichormus variabilis ATCC 29413.
